Peptidoglycan biosynthesis - Streptomyces rutgersensis
KEGG pathway srug00550
Organism: Streptomyces rutgersensis (Prokaryotes > Bacteria > Actinomycetota > Streptomyces)
The steps and any description are KEGG's general ones. This genome's genes are matched to them by orthology.
Class: Metabolism > Glycan biosynthesis and metabolism

Peptidoglycan is a macromolecule made of long aminosugar strands cross-linked by short peptides. It forms the cell wall in bacteria surrounding the cytoplasmic membrane. The glycan strands are typically comprised of repeating N-acetylglucosamine (GlcNAc) and N-acetylmuramic acid (MurNAc) disaccharides. Each MurNAc is linked to a peptide of three to five amino acid residues. Disaccharide subunits are first assembled on the cytoplasmic side of the bacterial membrane on a polyisoprenoid anchor (lipid I and II). Polymerization of disaccharide subunits by transglycosylases and cross-linking of glycan strands by transpeptidases occur on the other side of the membrane. Bacterial cell wall biosynthesis inhibitors form a major class of antibiotics.

Reactions
* UDP-N-acetyl-alpha-D-glucosamine => UDP-N-acetyl-3-(1-carboxyvinyl)-D-glucosamine. Phosphoenolpyruvate + UDP-N-acetyl-alpha-D-glucosamine <=> UDP-N-acetyl-3-(1-carboxyvinyl)-D-glucosamine + Orthophosphate (R00660, EC 2.5.1.7). Catalysed by UDP-N-acetylglucosamine 1-carboxyvinyltransferase: murA (F0345_19000), F0345_23755.
* UDP-N-acetyl-3-(1-carboxyvinyl)-D-glucosamine => UDP-N-acetylmuramate. UDP-N-acetylmuramate + NAD+ <=> UDP-N-acetyl-3-(1-carboxyvinyl)-D-glucosamine + NADH + H+ (R03191, EC 1.3.1.98). Catalysed by UDP-N-acetylmuramate dehydrogenase: F0345_10930.
* UDP-N-acetylmuramate => UDP-N-acetylmuramoyl-L-alanine. ATP + UDP-N-acetylmuramate + L-Alanine <=> ADP + Orthophosphate + UDP-N-acetylmuramoyl-L-alanine (R03193, EC 6.3.2.8). Catalysed by UDP-N-acetylmuramate--alanine ligase: F0345_23970.
* UDP-N-acetylmuramoyl-L-alanine => UDP-N-acetylmuramoyl-L-alanyl-D-glutamate. ATP + UDP-N-acetylmuramoyl-L-alanine + D-Glutamate <=> ADP + Orthophosphate + UDP-N-acetylmuramoyl-L-alanyl-D-glutamate (R02783, EC 6.3.2.9). Catalysed by UDP-N-acetylmuramoylalanine--D-glutamate ligase: F0345_06130.
* UDP-N-acetylmuramoyl-L-alanyl-gamma-D-glutamyl-L-lysine + D-Alanyl-D-alanine => UDPMurNAc(oyl-L-Ala-D-gamma-Glu-L-Lys-D-Ala-D-Ala). ATP + UDP-N-acetylmuramoyl-L-alanyl-gamma-D-glutamyl-L-lysine + D-Alanyl-D-alanine <=> ADP + Orthophosphate + UDPMurNAc(oyl-L-Ala-D-gamma-Glu-L-Lys-D-Ala-D-Ala) (R04573, EC 6.3.2.10). Catalysed by UDP-N-acetylmuramoyl-tripeptide--D-alanyl-D-alanine ligase: murF (F0345_06140).
* UDPMurNAc(oyl-L-Ala-D-gamma-Glu-L-Lys-D-Ala-D-Ala) + di-trans,poly-cis-Undecaprenyl phosphate => MurAc(oyl-L-Ala-D-gamma-Glu-L-Lys-D-Ala-D-Ala)-diphospho-undecaprenol. UDPMurNAc(oyl-L-Ala-D-gamma-Glu-L-Lys-D-Ala-D-Ala) + di-trans,poly-cis-Undecaprenyl phosphate <=> UMP + MurAc(oyl-L-Ala-D-gamma-Glu-L-Lys-D-Ala-D-Ala)-diphospho-undecaprenol (R05629, EC 2.7.8.13). Catalysed by phospho-N-acetylmuramoyl-pentapeptide-transferase: F0345_06135.
* MurAc(oyl-L-Ala-D-gamma-Glu-L-Lys-D-Ala-D-Ala)-diphospho-undecaprenol => Undecaprenyl-diphospho-N-acetylmuramoyl-(N-acetylglucosamine)-L-alanyl-gamma-D-glutamyl-L-lysyl-D-alanyl-D-alanine. MurAc(oyl-L-Ala-D-gamma-Glu-L-Lys-D-Ala-D-Ala)-diphospho-undecaprenol + UDP-N-acetyl-alpha-D-glucosamine <=> Undecaprenyl-diphospho-N-acetylmuramoyl-(N-acetylglucosamine)-L-alanyl-gamma-D-glutamyl-L-lysyl-D-alanyl-D-alanine + UDP (R05662, EC 2.4.1.227). Catalysed by UDP-N-acetylglucosamine--N-acetylmuramyl-(pentapeptide) pyrophosphoryl-undecaprenol N-acetylglucosamine transferase: murG (F0345_06120).
* Undecaprenyl-diphospho-N-acetylmuramoyl-(N-acetylglucosamine)-L-alanyl-gamma-D-glutamyl-L-lysyl-D-alanyl-D-alanine => Undecaprenyl-diphospho-N-acetylmuramoyl-(N-acetylglucosamine)-L-alanyl-D-isoglutaminyl-L-lysyl-D-alanyl-D-alanine. ATP + Undecaprenyl-diphospho-N-acetylmuramoyl-(N-acetylglucosamine)-L-alanyl-gamma-D-glutamyl-L-lysyl-D-alanyl-D-alanine + Ammonia <=> ADP + Orthophosphate + Undecaprenyl-diphospho-N-acetylmuramoyl-(N-acetylglucosamine)-L-alanyl-D-isoglutaminyl-L-lysyl-D-alanyl-D-alanine (R05030, EC 6.3.5.13). Catalysed by lipid II isoglutaminyl synthase (glutamine-hydrolysing): F0345_02460; lipid II isoglutaminyl synthase (glutamine-hydrolysing): F0345_02455.
* UDP-N-acetylmuramoyl-L-alanyl-D-glutamate => UDP-N-acetylmuramoyl-L-alanyl-gamma-D-glutamyl-meso-2,6-diaminopimelate. ATP + UDP-N-acetylmuramoyl-L-alanyl-D-glutamate + meso-2,6-Diaminoheptanedioate <=> ADP + Orthophosphate + UDP-N-acetylmuramoyl-L-alanyl-gamma-D-glutamyl-meso-2,6-diaminopimelate (R02788, EC 6.3.2.13). Catalysed by UDP-N-acetylmuramoyl-L-alanyl-D-glutamate--2,6-diaminopimelate ligase: F0345_06145.
* UDP-N-acetylmuramoyl-L-alanyl-gamma-D-glutamyl-meso-2,6-diaminopimelate + D-Alanyl-D-alanine => UDP-N-acetylmuramoyl-L-alanyl-D-glutamyl-6-carboxy-L-lysyl-D-alanyl-D-alanine. ATP + UDP-N-acetylmuramoyl-L-alanyl-gamma-D-glutamyl-meso-2,6-diaminopimelate + D-Alanyl-D-alanine <=> ADP + Orthophosphate + UDP-N-acetylmuramoyl-L-alanyl-D-glutamyl-6-carboxy-L-lysyl-D-alanyl-D-alanine (R04617, EC 6.3.2.10). Catalysed by UDP-N-acetylmuramoyl-tripeptide--D-alanyl-D-alanine ligase: murF.
* UDP-N-acetylmuramoyl-L-alanyl-D-glutamyl-6-carboxy-L-lysyl-D-alanyl-D-alanine + di-trans,poly-cis-Undecaprenyl phosphate => Undecaprenyl-diphospho-N-acetylmuramoyl-L-alanyl-D-glutamyl-meso-2,6-diaminopimeloyl-D-alanyl-D-alanine. UDP-N-acetylmuramoyl-L-alanyl-D-glutamyl-6-carboxy-L-lysyl-D-alanyl-D-alanine + di-trans,poly-cis-Undecaprenyl phosphate <=> UMP + Undecaprenyl-diphospho-N-acetylmuramoyl-L-alanyl-D-glutamyl-meso-2,6-diaminopimeloyl-D-alanyl-D-alanine (R05630, EC 2.7.8.13). Catalysed by phospho-N-acetylmuramoyl-pentapeptide-transferase: F0345_06135.
* Undecaprenyl-diphospho-N-acetylmuramoyl-L-alanyl-D-glutamyl-meso-2,6-diaminopimeloyl-D-alanyl-D-alanine => Undecaprenyl-diphospho-N-acetylmuramoyl-(N-acetylglucosamine)-L-alanyl-D-glutamyl-meso-2,6-diaminopimeloyl-D-alanyl-D-alanine. Undecaprenyl-diphospho-N-acetylmuramoyl-L-alanyl-D-glutamyl-meso-2,6-diaminopimeloyl-D-alanyl-D-alanine + UDP-N-acetyl-alpha-D-glucosamine <=> Undecaprenyl-diphospho-N-acetylmuramoyl-(N-acetylglucosamine)-L-alanyl-D-glutamyl-meso-2,6-diaminopimeloyl-D-alanyl-D-alanine + UDP (R05032, EC 2.4.1.227). Catalysed by UDP-N-acetylglucosamine--N-acetylmuramyl-(pentapeptide) pyrophosphoryl-undecaprenol N-acetylglucosamine transferase: murG.
* UDP-N-acetyl-3-(1-carboxyvinyl)-D-glucosamine => UDP-N-acetylmuramate. UDP-N-acetylmuramate + NADP+ <=> UDP-N-acetyl-3-(1-carboxyvinyl)-D-glucosamine + NADPH + H+ (R03192, EC 1.3.1.98). Catalysed by UDP-N-acetylmuramate dehydrogenase: F0345_10930.
* D-Alanine <=> D-Alanyl-D-alanine. ATP + 2 D-Alanine <=> ADP + Orthophosphate + D-Alanyl-D-alanine (R01150, EC 6.3.2.4). Catalysed by D-alanine-D-alanine ligase: F0345_21765.
* trans,trans-Farnesyl diphosphate => di-trans,poly-cis-Undecaprenyl diphosphate. trans,trans-Farnesyl diphosphate + 8 Isopentenyl diphosphate <=> di-trans,poly-cis-Undecaprenyl diphosphate + 8 Diphosphate (R06447, EC 2.5.1.31). Catalysed by undecaprenyl diphosphate synthase: F0345_07865.
* di-trans,poly-cis-Undecaprenyl diphosphate => di-trans,poly-cis-Undecaprenyl phosphate. di-trans,poly-cis-Undecaprenyl diphosphate + H2O <=> di-trans,poly-cis-Undecaprenyl phosphate + Orthophosphate (R05627, EC 3.6.1.27). Catalysed by undecaprenyl-diphosphatase: F0345_02790; undecaprenyl-diphosphatase: F0345_15340.

Other genes on the map
* ftsW (F0345_06125): putative lipid II flippase FtsW [K03588; EC 2.4.99.28]
* F0345_06150: cell division protein [K03587; EC 3.4.16.4]
* mrdA (F0345_08225): penicillin-binding protein 2 [K05515; EC 3.4.16.4]
* F0345_09205: penicillin-binding protein [K05366; EC 2.4.99.28, 3.4.16.4]
* F0345_09975: DUF5136 domain-containing protein [K07258; EC 3.4.16.4]
* dacB (F0345_12140): D-alanyl-D-alanine carboxypeptidase/D-alanyl-D-alanine-endopeptidase [K07259; EC 3.4.16.4, 3.4.21.-]
* F0345_13825: serine hydrolase [K07258; EC 3.4.16.4]
* F0345_13980: FtsW/RodA/SpoVE family cell cycle protein [K03588; EC 2.4.99.28]
* F0345_13985: penicillin-binding protein 2 [K05364]
* F0345_17190: D-alanyl-D-alanine carboxypeptidase [K07258; EC 3.4.16.4]
* F0345_20590: penicillin-binding protein 2 [K05364]
* F0345_20595: FtsW/RodA/SpoVE family cell cycle protein [K03588; EC 2.4.99.28]

Compounds on the reference map, across all species
UDP-N-acetyl-alpha-D-glucosamine; D-Alanine; trans,trans-Farnesyl diphosphate; UDP-N-acetylmuramoyl-L-alanyl-D-glutamate; D-Alanyl-D-alanine; UDP-N-acetylmuramate; UDP-N-acetylmuramoyl-L-alanine; di-trans,poly-cis-Undecaprenyl diphosphate; UDP-N-acetyl-3-(1-carboxyvinyl)-D-glucosamine; UDPMurNAc(oyl-L-Ala-D-gamma-Glu-L-Lys-D-Ala-D-Ala); MurAc(oyl-L-Ala-D-gamma-Glu-L-Lys-D-Ala-D-Ala)-diphospho-undecaprenol; UDP-N-acetylmuramoyl-L-alanyl-gamma-D-glutamyl-meso-2,6-diaminopimelate; UDP-N-acetylmuramoyl-L-alanyl-D-glutamyl-6-carboxy-L-lysyl-D-alanyl-D-alanine; UDP-N-acetylmuramoyl-L-alanyl-gamma-D-glutamyl-L-lysine; Undecaprenyl-diphospho-N-acetylmuramoyl-(N-acetylglucosamine)-L-alanyl-gamma-D-glutamyl-L-lysyl-D-alanyl-D-alanine; Undecaprenyl-diphospho-N-acetylmuramoyl-(N-acetylglucosamine)-L-alanyl-D-isoglutaminyl-L-lysyl-D-alanyl-D-alanine; Undecaprenyl-diphospho-N-acetylmuramoyl-(N-acetylglucosamine)-L-alanyl-D-isoglutaminyl-L-lysyl-(glycyl)5-D-alanyl-D-alanine; Crosslinked peptidoglycan; Undecaprenyl-diphospho-N-acetylmuramoyl-L-alanyl-D-glutamyl-meso-2,6-diaminopimeloyl-D-alanyl-D-alanine; Undecaprenyl-diphospho-N-acetylmuramoyl-(N-acetylglucosamine)-L-alanyl-D-glutamyl-meso-2,6-diaminopimeloyl-D-alanyl-D-alanine; Undecaprenyl-diphospho-N-acetylmuramoyl-(N-acetylglucosamine)-L-alanyl-D-isoglutaminyl-L-lysyl-(glycyl)-D-alanyl-D-alanine; Undecaprenyl-diphospho-N-acetylmuramoyl-(N-acetylglucosamine)-L-alanyl-D-isoglutaminyl-L-lysyl-(glycyl)3-D-alanyl-D-alanine; Undecaprenyl-diphospho-N-acetylmuramoyl-(N-acetylglucosamine)-L-alanyl-gamma-D-glutamyl-L-lysyl-(L-alanyl-L-alanyl)-D-alanyl-D-alanine; Undecaprenyl-diphospho-N-acetylmuramoyl-(N-acetylglucosamine)-L-alanyl-gamma-D-glutamyl-L-lysyl-(L-alanyl)-D-alanyl-D-alanine; di-trans,poly-cis-Undecaprenyl phosphate; di-trans,poly-cis-Undecaprenol; UDP-N-acetyl-alpha-D-muramoyl-L-alanyl-L-glutamate

Related pathways
* D-Amino acid metabolism; Amino sugar and nucleotide sugar metabolism; Terpenoid backbone biosynthesis
